Chuk
Organism: Rattus norvegicus (translated from human by orthology)
Identifier: B5DF32

Regulation collected from pathway and interaction resources:
Phosphorylation at Ser180 by A6HJQ8 [HPRD, KEA, NCI-PID, PhosphoSite, REACH, Reactome, SIGNOR, Sparser; PMID 16286467, 9819420, 11239468, 12556537, 16691505, 26948423, 33187137, 9520446]; F7FJ32 [REACH, Sparser, dbPTM; PMID 19088076]; Prkcq [HPRD, KEA, PhosphoSite; PMID 17363905]